# Novobiocin biosynthesis - Acidocella sp. MX-AZ03
KEGG pathway acim00401
Organism: Acidocella sp. MX-AZ03 (Prokaryotes > Bacteria > Alphaproteobacteria > Acidocella)
Genes are placed on KEGG's reference pathway by orthology. The organism may not use every step.
Class: Metabolism > Biosynthesis of other secondary metabolites

Reactions:
L-Tyrosine <=> 3-(4-Hydroxyphenyl)pyruvate. L-Tyrosine + 2-Oxoglutarate <=> 3-(4-Hydroxyphenyl)pyruvate + L-Glutamate (R00734, EC 2.6.1.1, 2.6.1.9). Catalysed by aspartate aminotransferase: GT370_09385; histidinol-phosphate aminotransferase: hisC (GT370_09545).
Prephenate => 3-(4-Hydroxyphenyl)pyruvate. Prephenate + NAD+ <=> 3-(4-Hydroxyphenyl)pyruvate + CO2 + NADH + H+ (R01728, EC 1.3.1.12). Catalysed by cyclohexadieny/prephenate dehydrogenase: GT370_09550.
